apigeninidin 5-O-glucoside biosynthesis

Organism: Cannabis sativa Purple Kush
Source: Csativa_pkCyc enzyme list, placed on PMN pathways by enzyme name (computationally predicted pathway/genome database)

Reaction steps:
1. (2S)-naringenin + NADPH + H+ => apiforol + NADP+ (EC 1.1.1.234; RXN-14425)
   no enzyme is linked to this step in the database
2. apiforol + 2-oxoglutarate + dioxygen => apigeninidin + succinate + CO2 + 2 H2O (EC 1.14.20.-; RXN-14426)
   no enzyme is linked to this step in the database
3. UDP-α-D-glucose + apigeninidin => apigeninidin 5-O-glucoside + UDP + H+ (EC 2.4.1.-; RXN-14427)
   enzyme: apigeninidin 5-O-glucosyltransferase, encoded by PK01860.1

Genes (1): PK01860.1

Identifier: PWY-7253
Pathway class: Anthocyanin Biosynthesis
Linked pathways: (2S)-naringenin -> luteolin biosynthesis
Expected taxonomic range: Viridiplantae
Expected taxonomic range: Viridiplantae
References: PMID 11402179, 15944692, 16832053, 12667486, 20458497

Summary (from the reference record of this pathway):
Anthocyanins can be divided in two groups, the common 3-hydroxyanthocyanins which bear a hydroxyl group at the 3-position of the C-ring and the rare 3-deoxyanthocyanidins which are lacking this hydroxyl group. 3-Deoxyanthocyanidins are found mostly in mosses and ferns and have been reported in higher plants especially in the New World angiosperm families Gesneriaceae and Bignoniaceae and some members of the Poaceae such as maize, sorghum and sugarcane. In the highly developed Gesneriaceae species the 3-deoxyanthocyanidins are mostly involved in providing orange-red to scarlet flower colors which have been discussed as attractants for bird pollinators. In addition, they are known to be induced as phytoalexins in response to pathogenic attacks in apple and sorghum [PMID 12667486]. The occurrence of the 3-deoxyanthocyanidins apigeninidin (this pathway) and luteolinidin has been reported from petals of Sinningia cardinalis and silk tissue of maize. Both 3-deoxyanthocyanidins are precursors to the corresponding 5-O-glucosides, i.e. apigeninidin 5-O-glucoside (this pathway) and luteolinidin 5-O-glucoside (see luteolinidin 5-O-glucoside biosynthesis) and the polymerized phlobaphenes in maize [PMID 11402179]. The first committed step of the pathway is the reduction of the respective flavanones forming flavan 4-ols. The structures of the flavan 4-ols have been questioned and a retrodihydrochalcone structure (2,4,4',6-tetrahydroxydihydrochalcone) proposed instead. However, further research is needed to address this question in more detail. Naringenin is the flavanone that starts the apigeninidin 5-O-glucoside biosynthesis. The flavanone 4-reductase catalyzing this reaction has been purified and characterized from Sinningia and maize. It could be demonstrated that the enzyme had a dual activity as it also accepted dihydroflavonols, hence acted as dihydroflavonol 4-reductase (DFR)/flavanone 4-reductase (FNR). The formation of 3-deoxyanthocyanins is influenced by the activity of the flavonoid 3-hydroxylase (F3H), an enzyme involved in the formation of 3-hydroxyanthocyanins, which also competes for the available flavanones. Is the F3H inhibited, e.g in prohexadione-calcium treated Malus [PMID 12667486] or naturally absent or suppressed in certain genotypes the flavanone 4-reductase directs the substrate flow towards the 3-deoxyanthocyanin biosynthesis as no flavan-3,4-diols are available for the dihydroflavonol 4-reductase to act on. The specific anthocyanidin synthase activity which converts the flavanones (here apiforol) to the 3-deoxyanthocyanidins, i.e. apigeninidin has been shown to be expressed in petals of Sinningia but has not yet been purified and characterized. The final step in the pathway is the formation of the 5-O-glucosides which is catalyzed by the 3-deoxyanthocyanin 5-Oglucosyltransferase. This enzyme has been identified and biochemically characterized in petals of Sinningia cardinalis and shown to be very specific for the 3-deoxyanthocyanidins luteolinidin and apigeninidin (this pathway) because it did not accept any other flavonoid substrates (flavonols, flavones, flavanones, 3-hydroxyanthocyanidins) [PMID 20458497]. It has been classified as an UGT88 enzyme, a phylogenetic clade which involves anthocyanidin 5,3-O-glycosyltransferase (see rose anthocyanin biosynthesis I (via cyanidin 5-O-β-D-glucoside)) [PMID 15944692] and chalcone 4'-O-glucosyltransferase (see aurone biosynthesis) [PMID 16832053].
